Organism: Erigeron canadensis
Source: MapMan bin assignment (PLAZA 5.0)

Genes assigned to this bin (4):
ECA234G2269, ECA234G4816, ECA236G2255, ECA240G4335

MapMan bin: Photosynthesis > photorespiration > glycolate oxidase
Identifier: 1.3.2
Parent bin: Photosynthesis > photorespiration
